Organism: Mycobacterium leprae TN, genome GCF_000195855.1 (Actinomycetota); 1 of 2 orthologous groups of one pathway present.

- AdhE, Succinate-semialdehyde dehydrogenase (COG1012; EC 1.2.1.16): ML_RS13175 (WP_010908967.1, 457 aa), ML_RS13500 (WP_172591984.1, 486 aa), ML_RS15265 (WP_231846774.1, 55 aa), ML_RS17635 (WP_269147038.1, 69 aa), ML_RS17640 (WP_269147039.1, 101 aa)
Not found in this genome: PutA (COG0506)

Pathway or system: Proline degradation.
